A KEGG organism pathway
Organism: Leptothrix cholodnii (Prokaryotes > Bacteria > Betaproteobacteria > Leptothrix)
The steps and any description are KEGG's general ones. This genome's genes are matched to them by orthology.

Interactions and regulation (reference wiring, genes placed by orthology)
- Key: -> activation, -| inhibition, => induced expression, =| repressed expression, --- binding, -+- dissociation, ..> indirect effect, -/- lost interaction, ... state change.
- Lcho_1047 [iscS]/Lcho_1360 [iscS]/Lcho_1412 [iscS] -> Lcho_3367 [TST]
- Lcho_1047 [iscS]/Lcho_1360 [iscS]/Lcho_1412 [iscS] -> Lcho_3614 [tusA]/Lcho_3777 [tusA]
- Lcho_2021 [moaD]/Lcho_2441 [moaD] --- Lcho_2100 [moeB]
- Lcho_2021 [moaD]/Lcho_2441 [moaD] -> Lcho_2020 [MOCS2B]
- Lcho_1047 [iscS]/Lcho_1360 [iscS]/Lcho_1412 [iscS] -> Lcho_2100 [moeB]

Genes
- Lcho_1047: cysteine desulfurase IscS [K04487; EC 2.8.1.7]
- Lcho_1360: cysteine desulfurase IscS [K04487; EC 2.8.1.7]
- Lcho_1412: aminotransferase class V [K04487; EC 2.8.1.7]
- Lcho_3367: Rhodanese domain protein [K01011; EC 2.8.1.1, 2.8.1.2]
- Lcho_3614: SirA family protein [K04085; EC 2.8.1.-]
- Lcho_3777: SirA family protein [K04085; EC 2.8.1.-]
- Lcho_0431: tRNA (5-methylaminomethyl-2-thiouridylate)-methyltransferase [K00566; EC 2.8.1.13]
- Lcho_2020: molybdopterin biosynthesis MoaE protein [K03635; EC 2.8.1.12]
- Lcho_2292: molybdenum cofactor biosynthesis protein [K03639; EC 4.1.99.22]
- Lcho_2021: molybdopterin converting factor, subunit 1 [K03636]
- Lcho_2441: thiamineS protein [K03636]
- Lcho_2100: UBA/THIF-type NAD/FAD binding protein [K21029; EC 2.7.7.80]
- Lcho_0491: molybdenum cofactor biosynthesis protein [K03637; EC 4.6.1.17]

This pathway is Sulfur relay system - Leptothrix cholodnii.
KEGG pathway lch04122
Class: Genetic Information Processing > Folding, sorting and degradation
